Lipoic acid metabolism - Aminobacter aminovorans
KEGG pathway aak00785
Organism: Aminobacter aminovorans (Prokaryotes > Bacteria > Alphaproteobacteria > Aminobacter)
Genes are placed on KEGG's reference pathway by orthology. The organism may not use every step.
Class: Metabolism > Metabolism of cofactors and vitamins

[Pyruvate oxidation, pyruvate => acetyl-CoA (module M00307, complete in this genome)]
1) Pyruvate + Thiamin diphosphate => 2-(alpha-Hydroxyethyl)thiamine diphosphate. Pyruvate + Thiamin diphosphate <=> 2-(alpha-Hydroxyethyl)thiamine diphosphate + CO2 (R00014, EC 1.2.4.1). Catalysed by pyruvate dehydrogenase E1 component subunit alpha: AA2016_3789; pyruvate dehydrogenase E1 component subunit beta: AA2016_3788; pyruvate dehydrogenase E1 component: AA2016_5113, AA2016_6103.
2) 2-(alpha-Hydroxyethyl)thiamine diphosphate + Enzyme N6-(lipoyl)lysine <=> [Dihydrolipoyllysine-residue acetyltransferase] S-acetyldihydrolipoyllysine + Thiamin diphosphate (R03270, EC 1.2.4.1). Catalysed by pyruvate dehydrogenase E1 component subunit alpha: AA2016_3789; pyruvate dehydrogenase E1 component subunit beta: AA2016_3788; pyruvate dehydrogenase E1 component: AA2016_5113, AA2016_6103.
3) [Dihydrolipoyllysine-residue acetyltransferase] S-acetyldihydrolipoyllysine => Acetyl-CoA + Enzyme N6-(dihydrolipoyl)lysine. Acetyl-CoA + Enzyme N6-(dihydrolipoyl)lysine <=> CoA + [Dihydrolipoyllysine-residue acetyltransferase] S-acetyldihydrolipoyllysine (R02569, EC 2.3.1.12). Catalysed by pyruvate dehydrogenase E2 component (dihydrolipoyllysine-residue acetyltransferase): AA2016_3787, AA2016_6104.
- Alternative to steps 1-3: Pyruvate => Acetyl-CoA. Pyruvate + CoA + NAD+ <=> Acetyl-CoA + CO2 + NADH + H+ (R00209, EC 1.2.1.104). Catalysed by pyruvate dehydrogenase E1 component subunit alpha: AA2016_3789; pyruvate dehydrogenase E1 component subunit beta: AA2016_3788; pyruvate dehydrogenase E1 component: AA2016_5113, AA2016_6103; dihydrolipoyl dehydrogenase: AA2016_0977, AA2016_1692, AA2016_2627, AA2016_3784, AA2016_6105; pyruvate dehydrogenase E2 component (dihydrolipoyllysine-residue acetyltransferase): AA2016_3787, AA2016_6104.
4) Enzyme N6-(dihydrolipoyl)lysine <=> Enzyme N6-(lipoyl)lysine. Enzyme N6-(dihydrolipoyl)lysine + NAD+ <=> Enzyme N6-(lipoyl)lysine + NADH + H+ (R07618, EC 1.8.1.4). Catalysed by dihydrolipoyl dehydrogenase: AA2016_0977, AA2016_1692, AA2016_2627, AA2016_3784, AA2016_6105.

[Lipoic acid biosynthesis, plants and bacteria, octanoyl-ACP => dihydrolipoyl-E2/H (module M00881, complete in this genome)]
1) Octanoyl-[acp] => [Lipoyl-carrier protein E2]-N6-octanoyl-L-lysine. Octanoyl-[acp] + Lipoyl-carrier protein E2 <=> [Lipoyl-carrier protein E2]-N6-octanoyl-L-lysine + Acyl-carrier protein (R12427, EC 2.3.1.181). Catalysed by lipoyl(octanoyl) transferase: AA2016_2951.
2) [Lipoyl-carrier protein E2]-N6-octanoyl-L-lysine => Enzyme N6-(dihydrolipoyl)lysine. [Lipoyl-carrier protein E2]-N6-octanoyl-L-lysine + [Fe-S] cluster scaffold protein carrying a [4Fe-4S]2+ cluster + 2 S-Adenosyl-L-methionine + 2 Reduced [2Fe-2S] ferredoxin + 8 H+ <=> Enzyme N6-(dihydrolipoyl)lysine + [Fe-S] cluster scaffold protein + 2 Hydrogen sulfide + 4 Fe2+ + 2 L-Methionine + 2 5'-Deoxyadenosine + 2 Oxidized [2Fe-2S] ferredoxin (R12423, EC 2.8.1.8). Catalysed by lipoyl synthase: AA2016_3782.
3) From the substrate of step 1: Octanoyl-[acp] => [Glycine cleavage system H]-N6-octanoyl-L-lysine. Octanoyl-[acp] + Glycine cleavage system H <=> [Glycine cleavage system H]-N6-octanoyl-L-lysine + Acyl-carrier protein (R12428, EC 2.3.1.181). Catalysed by lipoyl(octanoyl) transferase: AA2016_2951.
4) [Glycine cleavage system H]-N6-octanoyl-L-lysine => Dihydrolipoylprotein. [Glycine cleavage system H]-N6-octanoyl-L-lysine + [Fe-S] cluster scaffold protein carrying a [4Fe-4S]2+ cluster + 2 S-Adenosyl-L-methionine + 2 Reduced [2Fe-2S] ferredoxin + 8 H+ <=> Dihydrolipoylprotein + [Fe-S] cluster scaffold protein + 2 Hydrogen sulfide + 4 Fe2+ + 2 L-Methionine + 2 5'-Deoxyadenosine + 2 Oxidized [2Fe-2S] ferredoxin (R12424, EC 2.8.1.8). Catalysed by lipoyl synthase: AA2016_3782.

[Glycine cleavage system (module M00621, complete in this genome)]
1) Glycine + Lipoylprotein <=> [Protein]-S8-aminomethyldihydrolipoyllysine + CO2 (R03425, EC 1.4.4.2). Catalysed by glycine cleavage system P protein (glycine dehydrogenase): AA2016_2624, AA2016_3413.
2) [Protein]-S8-aminomethyldihydrolipoyllysine + Tetrahydrofolate <=> Dihydrolipoylprotein + 5,10-Methylenetetrahydrofolate + Ammonia (R04125, EC 2.1.2.10). Catalysed by glycine cleavage system T protein (aminomethyltransferase): AA2016_1832, AA2016_2626, AA2016_3415, AA2016_4084, AA2016_4101, AA2016_5992.
3) Dihydrolipoylprotein <=> Lipoylprotein. Dihydrolipoylprotein + NAD+ <=> Lipoylprotein + NADH + H+ (R03815, EC 1.8.1.4). Catalysed by dihydrolipoyl dehydrogenase: AA2016_0977, AA2016_1692, AA2016_2627, AA2016_3784, AA2016_6105.
4) From the substrate of step 2: Glycine + Tetrahydrofolate => Ammonia + 5,10-Methylenetetrahydrofolate. Glycine + Tetrahydrofolate + NAD+ <=> 5,10-Methylenetetrahydrofolate + Ammonia + CO2 + NADH + H+ (R01221, EC 1.4.1.27). Catalysed by glycine cleavage system P protein (glycine dehydrogenase): AA2016_2624, AA2016_3413; dihydrolipoyl dehydrogenase: AA2016_0977, AA2016_1692, AA2016_2627, AA2016_3784, AA2016_6105; glycine cleavage system T protein (aminomethyltransferase): AA2016_1832, AA2016_2626, AA2016_3415, AA2016_4084, AA2016_4101, AA2016_5992; glycine cleavage system H protein: AA2016_2625, AA2016_3414.

[Further reactions]
- Links Enzyme N6-(dihydrolipoyl)lysine + 2-Methylpropanoyl-CoA and [Dihydrolipoyllysine-residue (2-methylpropanoyl)transferase] S-(2-methylpropanoyl)dihydrolipoyllysine. 2-Methylpropanoyl-CoA + Enzyme N6-(dihydrolipoyl)lysine <=> CoA + [Dihydrolipoyllysine-residue (2-methylpropanoyl)transferase] S-(2-methylpropanoyl)dihydrolipoyllysine (R02662, EC 2.3.1.168). Catalysed by 2-oxoisovalerate dehydrogenase E2 component (dihydrolipoyl transacylase): AA2016_1691.
- Links Enzyme N6-(dihydrolipoyl)lysine + (S)-2-Methylbutanoyl-CoA and [Dihydrolipoyllysine-residue (2-methylpropanoyl)transferase] S-(2-methylbutanoyl)dihydrolipoyllysine. (S)-2-Methylbutanoyl-CoA + Enzyme N6-(dihydrolipoyl)lysine <=> CoA + [Dihydrolipoyllysine-residue (2-methylpropanoyl)transferase] S-(2-methylbutanoyl)dihydrolipoyllysine (R03174, EC 2.3.1.168). Catalysed by 2-oxoisovalerate dehydrogenase E2 component (dihydrolipoyl transacylase): AA2016_1691.
- Links Enzyme N6-(dihydrolipoyl)lysine + 3-Methylbutanoyl-CoA and [Dihydrolipoyllysine-residue (2-methylpropanoyl)transferase] S-(3-methylbutanoyl)dihydrolipoyllysine. 3-Methylbutanoyl-CoA + Enzyme N6-(dihydrolipoyl)lysine <=> CoA + [Dihydrolipoyllysine-residue (2-methylpropanoyl)transferase] S-(3-methylbutanoyl)dihydrolipoyllysine (R04097, EC 2.3.1.168). Catalysed by 2-oxoisovalerate dehydrogenase E2 component (dihydrolipoyl transacylase): AA2016_1691.
- 2-Oxoglutarate + Thiamin diphosphate => 3-Carboxy-1-hydroxypropyl-ThPP. 2-Oxoglutarate + Thiamin diphosphate <=> 3-Carboxy-1-hydroxypropyl-ThPP + CO2 (R00621, EC 1.2.4.2). Catalysed by 2-oxoglutarate dehydrogenase E1 component: AA2016_0970.
- 3-Carboxy-1-hydroxypropyl-ThPP + Enzyme N6-(lipoyl)lysine <=> [Dihydrolipoyllysine-residue succinyltransferase] S-succinyldihydrolipoyllysine + Thiamin diphosphate (R03316, EC 1.2.4.2). Catalysed by 2-oxoglutarate dehydrogenase E1 component: AA2016_0970.
- Links Thiamin diphosphate + 3-Methyl-2-oxobutanoic acid and 2-Methyl-1-hydroxypropyl-ThPP. 3-Methyl-2-oxobutanoic acid + Thiamin diphosphate <=> 2-Methyl-1-hydroxypropyl-ThPP + CO2 (R07599, EC 1.2.4.4). Catalysed by 2-oxoisovalerate dehydrogenase E1 component subunit alpha: AA2016_1689; 2-oxoisovalerate dehydrogenase E1 component subunit beta: AA2016_1690.
- Links 2-Methyl-1-hydroxypropyl-ThPP + Enzyme N6-(lipoyl)lysine and Thiamin diphosphate + [Dihydrolipoyllysine-residue (2-methylpropanoyl)transferase] S-(2-methylpropanoyl)dihydrolipoyllysine. 2-Methyl-1-hydroxypropyl-ThPP + Enzyme N6-(lipoyl)lysine <=> [Dihydrolipoyllysine-residue (2-methylpropanoyl)transferase] S-(2-methylpropanoyl)dihydrolipoyllysine + Thiamin diphosphate (R07600, EC 1.2.4.4). Catalysed by 2-oxoisovalerate dehydrogenase E1 component subunit alpha: AA2016_1689; 2-oxoisovalerate dehydrogenase E1 component subunit beta: AA2016_1690.
- Links Thiamin diphosphate + 4-Methyl-2-oxopentanoate and 3-Methyl-1-hydroxybutyl-ThPP. 4-Methyl-2-oxopentanoate + Thiamin diphosphate <=> 3-Methyl-1-hydroxybutyl-ThPP + CO2 (R07601, EC 1.2.4.4). Catalysed by 2-oxoisovalerate dehydrogenase E1 component subunit alpha: AA2016_1689; 2-oxoisovalerate dehydrogenase E1 component subunit beta: AA2016_1690.
- Links 3-Methyl-1-hydroxybutyl-ThPP + Enzyme N6-(lipoyl)lysine and Thiamin diphosphate + [Dihydrolipoyllysine-residue (2-methylpropanoyl)transferase] S-(3-methylbutanoyl)dihydrolipoyllysine. 3-Methyl-1-hydroxybutyl-ThPP + Enzyme N6-(lipoyl)lysine <=> [Dihydrolipoyllysine-residue (2-methylpropanoyl)transferase] S-(3-methylbutanoyl)dihydrolipoyllysine + Thiamin diphosphate (R07602, EC 1.2.4.4). Catalysed by 2-oxoisovalerate dehydrogenase E1 component subunit alpha: AA2016_1689; 2-oxoisovalerate dehydrogenase E1 component subunit beta: AA2016_1690.
- Links Thiamin diphosphate + (S)-3-Methyl-2-oxopentanoic acid and 2-Methyl-1-hydroxybutyl-ThPP. (S)-3-Methyl-2-oxopentanoic acid + Thiamin diphosphate <=> 2-Methyl-1-hydroxybutyl-ThPP + CO2 (R07603, EC 1.2.4.4). Catalysed by 2-oxoisovalerate dehydrogenase E1 component subunit alpha: AA2016_1689; 2-oxoisovalerate dehydrogenase E1 component subunit beta: AA2016_1690.
- Links 2-Methyl-1-hydroxybutyl-ThPP + Enzyme N6-(lipoyl)lysine and Thiamin diphosphate + [Dihydrolipoyllysine-residue (2-methylpropanoyl)transferase] S-(2-methylbutanoyl)dihydrolipoyllysine. 2-Methyl-1-hydroxybutyl-ThPP + Enzyme N6-(lipoyl)lysine <=> [Dihydrolipoyllysine-residue (2-methylpropanoyl)transferase] S-(2-methylbutanoyl)dihydrolipoyllysine + Thiamin diphosphate (R07604, EC 1.2.4.4). Catalysed by 2-oxoisovalerate dehydrogenase E1 component subunit alpha: AA2016_1689; 2-oxoisovalerate dehydrogenase E1 component subunit beta: AA2016_1690.
- [Dihydrolipoyllysine-residue succinyltransferase] S-glutaryldihydrolipoyllysine => Enzyme N6-(dihydrolipoyl)lysine + Glutaryl-CoA. Glutaryl-CoA + Enzyme N6-(dihydrolipoyl)lysine <=> CoA + [Dihydrolipoyllysine-residue succinyltransferase] S-glutaryldihydrolipoyllysine (R02571, EC 2.3.1.61). Catalysed by 2-oxoglutarate dehydrogenase E2 component (dihydrolipoamide succinyltransferase): AA2016_0971.
- [Dihydrolipoyllysine-residue succinyltransferase] S-succinyldihydrolipoyllysine => Succinyl-CoA + Enzyme N6-(dihydrolipoyl)lysine. Succinyl-CoA + Enzyme N6-(dihydrolipoyl)lysine <=> CoA + [Dihydrolipoyllysine-residue succinyltransferase] S-succinyldihydrolipoyllysine (R02570, EC 2.3.1.61). Catalysed by 2-oxoglutarate dehydrogenase E2 component (dihydrolipoamide succinyltransferase): AA2016_0971.

[Modules complete in this genome]
- Glycine cleavage system (M00621)
- Pyruvate oxidation, pyruvate => acetyl-CoA (M00307)
- Lipoic acid biosynthesis, plants and bacteria, octanoyl-ACP => dihydrolipoyl-E2/H (M00881)
